Organism: Altericroceibacterium spongiae. Proteins placed by automatic annotation (unreviewed entries).

Sub-pathway: dimethylallyl diphosphate from (2E)-4-hydroxy-3-methylbutenyl diphosphate
Step 1 of 1: 4-hydroxy-3-methylbut-2-enyl diphosphate reductase (EC 1.17.7.4). Genes: ispH (D6851_09340, A0A420EKA5)
  dimethylallyl diphosphate + 2 oxidized [2Fe-2S]-[ferredoxin] + H2O = (2E)-4-hydroxy-3-methylbut-2-enyl diphosphate + 2 reduced [2Fe-2S]-[ferredoxin] + 2 H(+) [RHEA:24825]
  isopentenyl diphosphate + 2 oxidized [2Fe-2S]-[ferredoxin] + H2O = (2E)-4-hydroxy-3-methylbut-2-enyl diphosphate + 2 reduced [2Fe-2S]-[ferredoxin] + 2 H(+) [RHEA:24488]

Pathway: dimethylallyl diphosphate biosynthesis (isoprenoid biosynthesis) in Altericroceibacterium spongiae.
